A KEGG organism pathway
Organism: Citrobacter koseri (Prokaryotes > Bacteria > Enterobacteria > Citrobacter)
Genes are placed on KEGG's reference pathway by orthology. The organism may not use every step.

## Reaction sequence 1 (genes listed for only part of it)
1. D-Glucose 1-phosphate => dTDP-glucose. dTTP + D-Glucose 1-phosphate <=> Diphosphate + dTDP-glucose (R02328, EC 2.7.7.24). Catalysed by glucose-1-phosphate thymidylyltransferase: CKO_00130.
2. dTDP-glucose => dTDP-4-oxo-6-deoxy-D-glucose. dTDP-glucose <=> dTDP-4-oxo-6-deoxy-D-glucose + H2O (R06513, EC 4.2.1.46). Catalysed by dTDP-glucose 4,6-dehydratase: CKO_00129.
3. dTDP-4-oxo-6-deoxy-D-glucose => dTDP-4-dehydro-beta-L-rhamnose. Reaction R06514. No gene is listed for this step.
4. dTDP-4-dehydro-beta-L-rhamnose => dTDP-L-rhamnose. Reaction R02777. No gene is listed for this step.

The pathway described above: Polyketide sugar unit biosynthesis - Citrobacter koseri
KEGG pathway cko00523
Class: Metabolism > Metabolism of terpenoids and polyketides
